# Cell cycle organisation > organelle division > plastid division > peptidoglycan system > GlcNAc:UDP-N-acetylmuramic acid pentapeptide-PP-undecaprenol formation > enzyme MurG

Organism: Beta vulgaris
Source: MapMan bin assignment (PLAZA 5.0)

Genes assigned to this bin (1):
- EL10Ac5g11484

Identifier: 13.6.1.8.3.2
Parent bin: Cell cycle organisation > organelle division > plastid division > peptidoglycan system > GlcNAc:UDP-N-acetylmuramic acid pentapeptide-PP-undecaprenol formation
